Putative Transporters in Streptomyces rochei NRRL B 2410
Subsystem of EMBL GEMs Streptomyces rochei NRRL B 2410, a genome-scale metabolic model of Streptomyces rochei NRRL B 2410. It holds 3 reactions and 2 genes.
The model file names no subsystems; reactions are grouped by the subsystem or pathway that their identifiers have in BiGG, VMH, KEGG or MetaCyc, so a group may be only a fragment of its pathway.

- D-Glucarate [extracellular space] + H+ [extracellular space] ⇌ D-Glucarate [cytosol] + H+ [cytosol]. D-glucarate transport via proton symport, reversible, encoded by WP_086876398.1.
- 3-hydroxycinnamic acid [extracellular space] + H+ [extracellular space] ⇌ 3-hydroxycinnamic acid [cytosol] + H+ [cytosol]. 3-hydroxycinnamic acid transport via proton symport, reversible, encoded by WP_086877127.1.
- 3-(3-hydroxy-phenyl)propionate [extracellular space] + H+ [extracellular space] ⇌ 3-(3-hydroxy-phenyl)propionate [cytosol] + H+ [cytosol]. 3-(3-hydroxyphenyl)propionate transport via proton symport, reversible, encoded by WP_086877127.1.